Styrene degradation - Novosphingobium capsulatum
KEGG pathway ncp00643
Organism: Novosphingobium capsulatum (Prokaryotes > Bacteria > Alphaproteobacteria > Novosphingobium)
Derived from the reference map by orthology, which does not show that the pathway is active here.
Only part of this genome's gene assignments is listed here.
Class: Metabolism > Xenobiotics biodegradation and metabolism

Reactions:
4-Maleylacetoacetate <=> 4-Fumarylacetoacetate (R03181, EC 5.2.1.2). Catalysed by maleylacetoacetate isomerase: maiA (U0041_09760).
4-Fumarylacetoacetate => Fumarate + Acetoacetate. Acetoacetate + Fumarate <=> 4-Fumarylacetoacetate + H2O (R01364, EC 3.7.1.2). Catalysed by fumarylacetoacetase: fahA (U0041_09755).
